AGORA2 Bifidobacterium adolescentis ERR1203960: Exchange/demand reaction
Organism: Bifidobacterium adolescentis ERR1203960
172 reactions and 100 genes.

1. Demand for ATP, Cytosolic
   ATP + Water -> ADP + proton + hydrogenphosphate  (cytosol)
   MetaNetX MNXR892

2. DNA replication
   -> DNA replication  (cytosol)
   Genes: ERR1203960.contigs.RAST.CDS.777 and ERR1203960.contigs.RAST.CDS.1617 and ERR1203960.contigs.RAST.CDS.778 and ERR1203960.contigs.RAST.CDS.965 and ERR1203960.contigs.RAST.CDS.774 and ERR1203960.contigs.RAST.CDS.1620 and ERR1203960.contigs.RAST.CDS.940 and ERR1203960.contigs.RAST.CDS.666 and ERR1203960.contigs.RAST.CDS.773 and ERR1203960.contigs.RAST.CDS.963 and unknown gene and ERR1203960.contigs.RAST.CDS.1476 and unknown gene and ERR1203960.contigs.RAST.CDS.612 and unknown gene and (ERR1203960.contigs.RAST.CDS.743 or ERR1203960.contigs.RAST.CDS.1750 or ERR1203960.contigs.RAST.CDS.1525) and unknown genes and ERR1203960.contigs.RAST.CDS.1375 and (ERR1203960.contigs.RAST.CDS.278 or ERR1203960.contigs.RAST.CDS.560) and ERR1203960.contigs.RAST.CDS.1192

3. Protein biosynthesis
   -> Protein biosynthesis  (cytosol)
   Genes: ERR1203960.contigs.RAST.CDS.980 and unknown gene and ERR1203960.contigs.RAST.CDS.1202 and ERR1203960.contigs.RAST.CDS.430 and ERR1203960.contigs.RAST.CDS.277 and ERR1203960.contigs.RAST.CDS.1007 and ERR1203960.contigs.RAST.CDS.1051 and unknown gene and ERR1203960.contigs.RAST.CDS.1106 and ERR1203960.contigs.RAST.CDS.414 and ERR1203960.contigs.RAST.CDS.415 and ERR1203960.contigs.RAST.CDS.1458 and ERR1203960.contigs.RAST.CDS.668 and ERR1203960.contigs.RAST.CDS.1306 and ERR1203960.contigs.RAST.CDS.417 and ERR1203960.contigs.RAST.CDS.654 and ERR1203960.contigs.RAST.CDS.468 and ERR1203960.contigs.RAST.CDS.428 and ERR1203960.contigs.RAST.CDS.1050 and ERR1203960.contigs.RAST.CDS.416 and ERR1203960.contigs.RAST.CDS.701 and ERR1203960.contigs.RAST.CDS.419 and ERR1203960.contigs.RAST.CDS.539 and unknown gene and ERR1203960.contigs.RAST.CDS.437 and ERR1203960.contigs.RAST.CDS.1031 and ERR1203960.contigs.RAST.CDS.421 and ERR1203960.contigs.RAST.CDS.1445 and ERR1203960.contigs.RAST.CDS.1042 and ERR1203960.contigs.RAST.CDS.425 and ERR1203960.contigs.RAST.CDS.309 and unknown gene and ERR1203960.contigs.RAST.CDS.423 and ERR1203960.contigs.RAST.CDS.1013 and (ERR1203960.contigs.RAST.CDS.299 or ERR1203960.contigs.RAST.CDS.1817) and ERR1203960.contigs.RAST.CDS.418 and ERR1203960.contigs.RAST.CDS.405 and ERR1203960.contigs.RAST.CDS.358 and ERR1203960.contigs.RAST.CDS.440 and ERR1203960.contigs.RAST.CDS.438 and ERR1203960.contigs.RAST.CDS.432 and ERR1203960.contigs.RAST.CDS.653 and ERR1203960.contigs.RAST.CDS.1095 and ERR1203960.contigs.RAST.CDS.298 and ERR1203960.contigs.RAST.CDS.1096 and ERR1203960.contigs.RAST.CDS.1069 and ERR1203960.contigs.RAST.CDS.279 and ERR1203960.contigs.RAST.CDS.436 and ERR1203960.contigs.RAST.CDS.1058 and ERR1203960.contigs.RAST.CDS.431 and ERR1203960.contigs.RAST.CDS.424 and ERR1203960.contigs.RAST.CDS.700 and ERR1203960.contigs.RAST.CDS.1684 and unknown gene and ERR1203960.contigs.RAST.CDS.1016 and ERR1203960.contigs.RAST.CDS.1287 and ERR1203960.contigs.RAST.CDS.300 and ERR1203960.contigs.RAST.CDS.791 and ERR1203960.contigs.RAST.CDS.1197 and ERR1203960.contigs.RAST.CDS.772 and ERR1203960.contigs.RAST.CDS.420 and ERR1203960.contigs.RAST.CDS.280 and ERR1203960.contigs.RAST.CDS.429 and ERR1203960.contigs.RAST.CDS.404 and ERR1203960.contigs.RAST.CDS.1685 and ERR1203960.contigs.RAST.CDS.426 and ERR1203960.contigs.RAST.CDS.131 and ERR1203960.contigs.RAST.CDS.422 and ERR1203960.contigs.RAST.CDS.1378 and ERR1203960.contigs.RAST.CDS.461 and ERR1203960.contigs.RAST.CDS.413 and unknown gene and ERR1203960.contigs.RAST.CDS.427 and ERR1203960.contigs.RAST.CDS.1459 and ERR1203960.contigs.RAST.CDS.412 and ERR1203960.contigs.RAST.CDS.1822 and ERR1203960.contigs.RAST.CDS.1251

4. RNA transcription
   -> RNA transcription  (cytosol)
   Genes: unknown genes and ERR1203960.contigs.RAST.CDS.206 and ERR1203960.contigs.RAST.CDS.760 and ERR1203960.contigs.RAST.CDS.771 and ERR1203960.contigs.RAST.CDS.445 and unknown gene and ERR1203960.contigs.RAST.CDS.1030 and ERR1203960.contigs.RAST.CDS.439 and ERR1203960.contigs.RAST.CDS.1010 and ERR1203960.contigs.RAST.CDS.1621 and unknown gene and ERR1203960.contigs.RAST.CDS.205

Boundary reactions, cytosol, leaves the system: 2-(Hydroxymethyl)phenol; 4-Hydroxy-benzyl alcohol; 5-deoxyribose; 5-Methylthio-D-ribose; glycolaldehyde; Menaquinol 7; Menaquinol 8.

Boundary reactions, cytosol, both ways: 4,5-dihydroxy-2,3-pentanedione; Produced biomass; Peptidoglycan polymer (n-1 subunits).

Boundary reactions, extracellular space, both ways: (S)-propane-1,2-diol; meso-2,6-Diaminoheptanedioate; 4-Aminobutanoate; 4-Aminobenzoate; 5-Methyltetrahydrofolate; chenodeoxycholate; lithocholate; taurolithocholate; glycolithocholate; Glycodeoxycholic Acid; Acetate; Acetaldehyde; N-acetyl-D-glucosamine; Adenine; L-alanine; L-alanyl-L-aspartate; L-alanyl-L-glutamine; L-alanyl-L-glutamate; L-alanylglycine; L-alanyl-L-histidine; L-alanyl-L-leucine; L-alanyl-L-threonine; Allantoin; Amylopectin, 900 repeat units; amylose (n=300 repeat units, alpha-1,4-glc); L-arabinose; Larch arabinogalactan; Arabinoxylan; Arabinotriose; Arbutin; L-aspartate; Biotin; calcium(2+); Cadmium; cellobiose; L-cysteinylglycine; Cholate; Chloride; Carbon dioxide; Co2+; cytosine; Cu2+; L-cysteine; deoxycholic acid; Dextrin; glycochenodeoxycholate; Dimethylamine; Ethanol; Fe2+; Fe3+; Folate; Formate; D-Fructose; L-fucose; Fumarate; D-Galactose; galactitol; D-Glucosamine; glycocholate; D-glucose; D-glucuronate; L-glutamine; L-glutamate; Glycine; Glycyl-L-asparagine; Glycyl-L-aspartate; Glycerol; Gly-Cys; Glycyl-L-glutamine; Glycyl-L-glutamate; Glycylleucine; Glycyl-L-methionine; Glycylphenylalanine; Glycylproline; Glycyl-L-tyrosine; Guanine; proton; Water; Hg2+; L-histidine; L-isoleucine; Chicory inulin; Isomaltose, Brachiose; potassium; Kestose (2 fru, 1 glc inulin-type fructo-oligosaccharide); Kestopentaose (4 fru, 1 glc inulin-type fructo-oligosaccharide); Kestotetraose (3 fru, 1 glc inulin-type fructo-oligosaccharide); L-lactate; Lactose; L-leucine; L-lysine; Maltose; Maltohexaose; maltotriose; D-Mannose; mannotriose (beta-1,4); Melibiose; D-Methionine; L-methionine; L-methionyl-L-alanine; L-methionine-R-sulfoxide; L-Methionine Sulfoxide; magnesium; methylammonium; Mn2+; D-Mannitol; Menaquinone 7; Menaquinone 8; Sodium; Nicotinate; Ammonium; O2; octadecanoate (n-C18:0); Orotate; Lead; L-phenylalanine; Protoheme; hydrogenphosphate; (R)-Pantothenate; L-proline; pullulan (n=1200 repeat units, alpha-1,4 and alph-1,6 bounds); Pyridoxamine; Pyridoxal; Pyridoxine; Raffinose; D-ribose; Riboflavin; L-Rhamnose; Salicin; D-glucitol; L-serine; sulfate; Spermidine; Resistant starch; starch, structure 1 (1,6-{7[1,4-Glc], 4[1,4-Glc]}); starch, structure 2 (1,6-{2[1,4-Glc], [1,4-Glc]}); Stachyose; Succinate; Sucrose; Taurine; taurocholate; taurochenodeoxycholate; Taurodeoxycholic acid; 5,6,7,8-Tetrahydrofolate; Thiamin; L-threonine; Trehalose; L-tryptophan; thiosulfate(2-); L-tyrosine.

Boundary reactions, extracellular space, both ways: uracil; Urea; L-valine; Xanthine; aldehydo-D-xylose; Oat spelt xylan; Xylooligosaccharide, xylotetraose; Zinc.